5-phospho-alpha-D-ribose 1-diphosphate biosynthesis in Paenibacillus terrae

Class: Metabolic intermediate biosynthesis. Proteins placed by automatic annotation (unreviewed entries).

Sub-pathway: 5-phospho-alpha-D-ribose 1-diphosphate from D-ribose 5-phosphate (route I)
Step 1 of 1: ribose-phosphate diphosphokinase (EC 2.7.6.1). Genes: prs (QD47_10215, A0A0D7X2S5)
  D-ribose 5-phosphate + ATP = 5-phospho-alpha-D-ribose 1-diphosphate + AMP + H(+) [RHEA:15609]

Not placed at a step:
Member: phosphopentomutase (EC 5.4.2.7). Genes: deoB (QD47_02040, A0A0D7XAW8)
  2-deoxy-alpha-D-ribose 1-phosphate = 2-deoxy-D-ribose 5-phosphate [RHEA:27658]
  alpha-D-ribose 1-phosphate = D-ribose 5-phosphate [RHEA:18793]
